A KEGG organism pathway
Organism: Barrientosiimonas endolithica (Prokaryotes > Bacteria > Actinomycetota > Barrientosiimonas)
Projected from a reference pathway through KEGG orthologs, so not all of it need apply to this organism.

Interactions and regulation (reference wiring, genes placed by orthology):
  Key: -> activation, -| inhibition, => induced expression, =| repressed expression, --- binding, -+- dissociation, ..> indirect effect, -/- lost interaction, ... state change.
  GCM100_09090 [MMAB] -> Cob(II)alamin (binding/association)
  Cobamide coenzyme --- GCM100_09220 [MMAA]

Genes:
  GCM100_09090: cob(I)yrinic acid a,c-diamide adenosyltransferase [K00798; EC 2.5.1.17]
  GCM100_09220: transporter [K07588; EC 3.6.5.-]
  metH (GCM100_15570): methionine synthase [K00548; EC 2.1.1.13]

The pathway described above: Cobalamin transport and metabolism - Barrientosiimonas endolithica
KEGG pathway bei04980
Class: Organismal Systems > Digestive system
